Arginine biosynthesis - Ptychodera flava
KEGG pathway pfll00220
Organism: Ptychodera flava (Eukaryotes > Animals > other Deuterostomes > Hemichordates)
The steps and any description are KEGG's general ones. This genome's genes are matched to them by orthology.
Class: Metabolism > Amino acid metabolism

## Urea cycle (module M00029, complete in this genome)
1. Ammonia => Carbamoyl phosphate. 2 ATP + Ammonia + CO2 + H2O <=> 2 ADP + Orthophosphate + Carbamoyl phosphate (R00149, EC 6.3.4.16). Catalysed by carbamoyl-phosphate synthase (ammonia): 139143450.
2. Carbamoyl phosphate + L-Ornithine => L-Citrulline. Carbamoyl phosphate + L-Ornithine <=> Orthophosphate + L-Citrulline (R01398, EC 2.1.3.3). Catalysed by ornithine carbamoyltransferase: 139142084.
3. L-Citrulline + L-Aspartate => N-(L-Arginino)succinate. ATP + L-Citrulline + L-Aspartate <=> AMP + Diphosphate + N-(L-Arginino)succinate (R01954, EC 6.3.4.5). Catalysed by argininosuccinate synthase: 139152551.
4. N-(L-Arginino)succinate => L-Arginine + Fumarate. N-(L-Arginino)succinate <=> Fumarate + L-Arginine (R01086, EC 4.3.2.1). Catalysed by argininosuccinate lyase: 139145397.
5. L-Arginine => L-Ornithine + Urea. L-Arginine + H2O <=> L-Ornithine + Urea (R00551, EC 3.5.3.1). Catalysed by arginase: 139117738, 139117743, 139150040.

## Ornithine-ammonia cycle (module M00978, partly present)
1. Ammonia => L-Glutamine. ATP + L-Glutamate + Ammonia <=> ADP + Orthophosphate + L-Glutamine (R00253, EC 6.3.1.2). Catalysed by glutamine synthetase: 139114747, 139120239.
2. L-Glutamine => Carbamoyl phosphate. 2 ATP + L-Glutamine + HCO3- + H2O <=> 2 ADP + Orthophosphate + L-Glutamate + Carbamoyl phosphate (R00575, EC 6.3.5.5). Catalysed by carbamoyl-phosphate synthase / aspartate carbamoyltransferase / dihydroorotase: 139133855.
3. Carbamoyl phosphate => L-Citrulline. Reaction R01398 (139142084), as in step 2 of module M00029.
4. L-Citrulline => N-(L-Arginino)succinate. Reaction R01954 (139152551), as in step 3 of module M00029.
5. N-(L-Arginino)succinate => L-Arginine. Reaction R01086 (139145397), as in step 4 of module M00029.
6. L-Arginine => CO2 + Ammonia. Reaction R13308. No gene is listed for this step.

## Further reactions
L-Glutamate => N-Acetyl-L-glutamate. Acetyl-CoA + L-Glutamate <=> CoA + N-Acetyl-L-glutamate (R00259, EC 2.3.1.1). Catalysed by N-acetylglutamate synthase: 139143436.
N-Acetylornithine => L-Ornithine. N-Acetylornithine + H2O <=> Acetate + L-Ornithine (R00669, EC 3.5.1.14). Catalysed by aminoacylase: 139135563.
L-Glutamate <=> Ammonia. L-Glutamate + NAD+ + H2O <=> 2-Oxoglutarate + Ammonia + NADH + H+ (R00243, EC 1.4.1.3). Catalysed by glutamate dehydrogenase (NAD(P)+): 139122712.
L-Glutamate <=> Ammonia. L-Glutamate + NADP+ + H2O <=> 2-Oxoglutarate + Ammonia + NADPH + H+ (R00248, EC 1.4.1.3). Catalysed by glutamate dehydrogenase (NAD(P)+): 139122712.
L-Arginine <=> L-Citrulline. 2 L-Arginine + 4 Oxygen + 3 NADPH + 3 H+ <=> 2 Nitric oxide + 2 L-Citrulline + 3 NADP+ + 4 H2O (R00557, EC 1.14.13.39). Catalysed by nitric-oxide synthase, brain: 139142700.
L-Glutamine => Ammonia. L-Glutamine + H2O <=> L-Glutamate + Ammonia (R00256, EC 3.5.1.2, 6.3.5.5). Catalysed by glutaminase: 139120238; carbamoyl-phosphate synthase / aspartate carbamoyltransferase / dihydroorotase: 139133855.
Urea => Ammonia + HCO3-. Urea + 2 H2O <=> HCO3- + 2 Ammonia (R13420, EC 3.5.1.5). Catalysed by urease: 139136546.
2-Oxoglutarate => L-Glutamate. L-Alanine + 2-Oxoglutarate <=> Pyruvate + L-Glutamate (R00258, EC 2.6.1.2). Catalysed by alanine transaminase: 139147405.
2-Oxoglutarate => L-Glutamate. L-Aspartate + 2-Oxoglutarate <=> Oxaloacetate + L-Glutamate (R00355, EC 2.6.1.1). Catalysed by aspartate aminotransferase, cytoplasmic: 139120818; aspartate aminotransferase, mitochondrial: 139147706.

## Modules complete in this genome
Urea cycle (M00029)
Arginine biosynthesis, ornithine => arginine (M00844)
